A KEGG organism pathway
Organism: Zonotrichia leucophrys gambelii (white-crowned sparrow) (Eukaryotes > Animals > Birds > Passeriformes)
The steps and any description are KEGG's general ones. This genome's genes are matched to them by orthology.
Only part of this genome's gene assignments is listed here.

## Interactions and regulation (reference wiring, genes placed by orthology)
- Key: -> activation, -| inhibition, => induced expression, =| repressed expression, --- binding, -+- dissociation, ..> indirect effect, -/- lost interaction, ... state change.
- LFNG/RFNG/MFNG -> NOTCH1/NOTCH2 (inhibition)
- NOTCH1/NOTCH2 -> DTX4 group (DTX4, DTX3L, DTX1, DTX2, DTX3)
- NOTCH1/NOTCH2 is linked to RBPJ/RBPJL via Notch intracellular domain
- RBPJ/RBPJL => HES1 group (HES1, HES4, HES5, 135456655 [HES5]); HEY1/HEY2/HEYL; NRARP
- RBPJ/RBPJL --- SNW1
- DLL1/DLL4 -> NOTCH1/NOTCH2
- JAG1/JAG2 -> NOTCH1/NOTCH2 (inhibition)
- ADAM17 -> NOTCH1/NOTCH2
- NUMB -| NOTCH1/NOTCH2
- ITCH -| NOTCH1/NOTCH2 (ubiquitination)
- the complex of APH1A/135459979 [APH1] + PSEN1/PSEN2 + PSENEN + NCSTN -> NOTCH1/NOTCH2
- EP300 group (EP300, CREBBP, KAT2B, KAT2A) -> RBPJ/RBPJL
- DVL3/DVL1 -| NOTCH1/NOTCH2
- SPEN -| RBPJ/RBPJL
- the complex of HDAC2/HDAC1 + CTBP1/CTBP2/135453625 [CTBP] -| RBPJ/RBPJL
- HES1/HES4 -| RBPJ/RBPJL
- the complex of HDAC2/HDAC1 + 135459347 [GRO] -| RBPJ/RBPJL
- the complex of HDAC2/HDAC1 + CIRSR + NCOR2 -| RBPJ/RBPJL
- NRARP -| RBPJ/RBPJL
- ATXN1/ATXN1L -| RBPJ/RBPJL

## Genes
- DVL3 (135451514): segment polarity protein dishevelled [K02353]
- DVL1 (135456764): segment polarity protein dishevelled [K02353]
- NOTCH1 (135454907): Notch 1 [K02599]
- CTBP1 (135447130): C-terminal binding protein [K04496; EC 1.1.1.428]
- CTBP2 (135449954): C-terminal binding protein [K04496; EC 1.1.1.428]
- 135453625: C-terminal binding protein [K04496; EC 1.1.1.428]
- 135459347: transducin-like enhancer protein 4 isoform X1 [K04497]
- EP300 (135442486): histone acetyltransferase p300 [K04498; EC 2.3.1.48]
- CREBBP (135453911): CREB-binding protein isoform X1 [K04498; EC 2.3.1.48]
- PSEN1 (135448432): presenilin 1 [K04505; EC 3.4.23.-]
- PSEN2 (135446072): presenilin 2 [K04522; EC 3.4.23.-]
- ITCH (135456113): E3 ubiquitin-protein ligase Itchy [K05632; EC 2.3.2.26]
- LFNG (135454195): fringe [K05948; EC 2.4.1.222]
- RFNG (135455354): fringe [K05948; EC 2.4.1.222]
- MFNG (135457527): fringe [K05948; EC 2.4.1.222]
- DLL1 (135445701): delta [K06051]
- DLL4 (135448834): delta [K06051]
- JAG1 (135446196): jagged-1 [K06052]
- RBPJ (135447104): recombining binding protein suppressor of hairless [K06053]
- RBPJL (135456306): recombining binding protein suppressor of hairless [K06053]
- HES1 (135451888): hairy and enhancer of split 1 [K06054]
- HES4 (135456766): hairy and enhancer of split 1 [K06054]
- 135456655: hairy and enhancer of split 5 [K06055]
- HES5 (135456659): hairy and enhancer of split 5 [K06055]
- NUMB (135448152): numb [K06057]
- DTX4 (135448898): deltex [K06058; EC 2.3.2.27]
- DTX3L (135450432): deltex [K06058; EC 2.3.2.27]
- DTX1 (135454537): deltex [K06058; EC 2.3.2.27]
- DTX2 (135455666): deltex [K06058; EC 2.3.2.27]
- DTX3 (135459205): deltex [K06058; EC 2.3.2.27]
- ADAM17 (135445354): disintegrin and metalloproteinase domain-containing protein 17 [K06059; EC 3.4.24.86]
- KAT2B (135443862): histone acetyltransferase KAT2B [K06062; EC 2.3.1.48]
- KAT2A (135458406): histone acetyltransferase KAT2A [K06062; EC 2.3.1.48]
- SNW1 (135449032): SNW domain-containing protein 1 [K06063]
- NCOR2 (135454728): nuclear receptor corepressor 2 isoform X1 [K06065]
- CIRSR (135450268): CBF1 interacting corepressor [K06066]
- HDAC2 (135445454): histone deacetylase 2 [K06067; EC 3.5.1.98]
- HDAC1 (135457110): histone deacetylase 1 [K06067; EC 3.5.1.98]
- PSENEN (135442143): presenilin enhancer 2 [K06170]
- NCSTN (135457829): nicastrin [K06171]
- APH1A (135457876): gamma-secretase subunit APH-1 [K06172]
- 135459979: gamma-secretase subunit APH-1 [K06172]
- HEY1 (135444509): hairy and enhancer of split related with YRPW motif [K09091]
- HEY2 (135445494): hairy and enhancer of split related with YRPW motif [K09091]
- HEYL (135457201): hairy and enhancer of split related with YRPW motif [K09091]
- NOTCH2 (135451326): Notch 2 [K20994]
- JAG2 (135448572): jagged-2 [K21635]
- ATXN1 (135444080): ataxin-1 [K23616]
- ATXN1L (135453009): ataxin-1 [K23616]
- SPEN (135456782): msx2-interacting protein isoform X1 [K25100]
- NRARP (135455112): Notch-regulated ankyrin repeat-containing protein [K26480]

This pathway is Notch signaling pathway - Zonotrichia leucophrys gambelii (white-crowned sparrow).
KEGG pathway zle04330
Class: Environmental Information Processing > Signal transduction
